Pathway: Taurine and hypotaurine metabolism - Paragemmobacter aquarius
KEGG pathway geh00430
Organism: Paragemmobacter aquarius (Prokaryotes > Bacteria > Alphaproteobacteria > Paragemmobacter)
Derived from the reference map by orthology, which does not show that the pathway is active here.
Class: Metabolism > Metabolism of other amino acids

Reactions
  Acetyl phosphate <=> Acetate. ATP + Acetate <=> ADP + Acetyl phosphate (R00315, EC 2.7.2.1). Catalysed by acetate kinase: HYN69_11735.
  Sulfoacetaldehyde => Acetyl phosphate + Sulfite. Sulfoacetaldehyde + Orthophosphate <=> Acetyl phosphate + Sulfite (R05651, EC 2.3.3.15). Catalysed by sulfoacetaldehyde acetyltransferase: xsc (HYN69_11745).
  Taurine => 5-L-Glutamyl-taurine. (5-L-Glutamyl)-peptide + Taurine <=> Peptide + 5-L-Glutamyl-taurine (R01687, EC 2.3.2.2). Catalysed by gamma-glutamyltranspeptidase / glutathione hydrolase: HYN69_16355.
  Taurine + Pyruvate <=> Sulfoacetaldehyde + L-Alanine (R05652, EC 2.6.1.77). Catalysed by taurine-pyruvate aminotransferase: HYN69_10755.
  L-Alanine <=> Pyruvate. L-Alanine + NAD+ + H2O <=> Pyruvate + Ammonia + NADH + H+ (R00396, EC 1.4.1.1). Catalysed by alanine dehydrogenase: ald (HYN69_14805).
